Organism: Streptomyces mexicanus. Proteins placed by automatic annotation (unreviewed entries).

Sub-pathway: isopentenyl diphosphate from 1-deoxy-D-xylulose 5-phosphate
Step 1 of 6: 1-deoxy-D-xylulose-5-phosphate reductoisomerase (EC 1.1.1.267). Genes: dxr (H1R13_22635, A0A7X1I2R9)
  2-C-methyl-D-erythritol 4-phosphate + NADP(+) = 1-deoxy-D-xylulose 5-phosphate + NADPH + H(+) [RHEA:13717]
Step 2 of 6: 2-C-methyl-D-erythritol 4-phosphate cytidylyltransferase (EC 2.7.7.60). Genes: ispD (H1R13_11790, A0A7X1LQ38)
  2-C-methyl-D-erythritol 4-phosphate + CTP + H(+) = 4-CDP-2-C-methyl-D-erythritol + diphosphate [RHEA:13429]
Step 3 of 6: 4-(cytidine 5'-diphospho)-2-C-methyl-D-erythritol kinase (EC 2.7.1.148). Genes: ispE (H1R13_30790, A0A7X1I9W4)
  4-CDP-2-C-methyl-D-erythritol + ATP = 4-CDP-2-C-methyl-D-erythritol 2-phosphate + ADP + H(+) [RHEA:18437]
Step 4 of 6: 2-C-methyl-D-erythritol 2,4-cyclodiphosphate synthase (EC 4.6.1.12). Genes: ispF (H1R13_11785, A0A7X1LQI6)
  4-CDP-2-C-methyl-D-erythritol 2-phosphate = 2-C-methyl-D-erythritol 2,4-cyclic diphosphate + CMP [RHEA:23864]
Step 5 of 6: (E)-4-hydroxy-3-methylbut-2-enyl-diphosphate synthase (flavodoxin) (EC 1.17.7.3). Genes: ispG (H1R13_22645, A0A7X1I2T4), ispG (H1R13_10910, A0A7X1LQ21)
  (2E)-4-hydroxy-3-methylbut-2-enyl diphosphate + oxidized [flavodoxin] + H2O + 2 H(+) = 2-C-methyl-D-erythritol 2,4-cyclic diphosphate + reduced [flavodoxin] [RHEA:43604]
Step 6 of 6: 4-hydroxy-3-methylbut-2-enyl diphosphate reductase (EC 1.17.7.4). Genes: ispH (H1R13_25760, A0A7X1I815)
  isopentenyl diphosphate + 2 oxidized [2Fe-2S]-[ferredoxin] + H2O = (2E)-4-hydroxy-3-methylbut-2-enyl diphosphate + 2 reduced [2Fe-2S]-[ferredoxin] + 2 H(+) [RHEA:24488]
  dimethylallyl diphosphate + 2 oxidized [2Fe-2S]-[ferredoxin] + H2O = (2E)-4-hydroxy-3-methylbut-2-enyl diphosphate + 2 reduced [2Fe-2S]-[ferredoxin] + 2 H(+) [RHEA:24825]

Pathway: isopentenyl diphosphate biosynthesis via DXP pathway (isoprenoid biosynthesis) in Streptomyces mexicanus.
